AGORA2 Gracilibacillus massiliensis DSM 29726: Reactions with no subsystem
Organism: Gracilibacillus massiliensis DSM 29726
1 reaction.

- 0.0071953 10-Formyltetrahydrofolate + 0.0071953 2-Demethylmenaquinone 8 + 0.0071953 5-Methyltetrahydrofolate + 0.0071953 acyl carrier protein + 0.0030956 Peptidoglycan polymer (n subunits) + 0.0071953 Adenosylcobalamin + 0.26756 L-alanine + 0.0071953 S-Adenosyl-L-methionine + 0.1934 L-arginine + 0.14833 L-asparagine + 0.14833 L-aspartate + 41.2914 ATP + 0.0071953 Biotin + 0.0071953 calcium(2+) + 0.0071953 Chloride + 0.025117 cardiolipin (tetraoctadecanoyl, n-C18:0) + 0.0071953 CoA + 0.0071953 Co2+ + 0.026124 CTP + 0.0071953 Cu2+ + 0.056954 L-cysteine + 0.017175 dATP + 0.0097027 dCTP + 0.0097027 dGTP + DNA replication + 0.017175 dTTP + 0.0071953 FAD + 0.0071953 Fe2+ + 0.0071953 Fe3+ + 0.0071953 FMN + 0.261 L-glutamine + 0.261 L-glutamate + 0.40933 Glycine + 0.0030956 glycerol teichoic acid (n=45), linked, unsubstituted + 0.0030956 glycerol teichoic acid (n=45), linked, D-ala substituted + 0.0030956 glycerol teichoic acid (n=45), linked, glucose substituted + 0.0071953 Reduced glutathione + 0.042403 GTP + 41.257 H+ + 0.081948 L-histidine + 0.27043 L-isoleucine + 0.0071953 potassium + 0.34746 L-leucine + 0.3237 L-lysine + 0.1135 L-methionine + 0.0071953 magnesium + 0.0071953 Mn2+ + 0.0071953 Menaquinone 8 + 0.0071953 NAD+ + 0.0071953 NADP+ + 0.025117 phosphatidylethanolamine (dioctadecanoyl, n-C18:0) + 0.025117 Phosphatidylglycerol (dioctadecanoyl, n-C18:0) + 0.17619 L-phenylalanine + 0.0071953 Protoheme + 0.16103 L-proline + Protein biosynthesis + 0.0071953 Putrescine + 0.0071953 Pyridoxal 5-phosphate + 0.0071953 Ubiquinone-8 + 0.0071953 Riboflavin + RNA transcription + 0.21675 L-serine + 0.0071953 Siroheme + 0.0071953 sulfate + 0.0071953 Spermidine + 0.0030956 Stearoyllipoteichoic acid (n=24), linked, unsubstituted + 0.0030956 Stearoyllipoteichoic acid (n=24), linked, N-acetyl-D-glucosamine + 0.0030956 Stearoyllipoteichoic acid (n=24), linked, D-alanine substituted + 0.0030956 Stearoyllipoteichoic acid (n=24), linked, glucose substituted + 0.0030956 minor teichoic acid (acetylgalactosamine glucose phosphate, n=30) + 0.0071953 5,6,7,8-Tetrahydrofolate + 0.0071953 Thiamine diphosphate + 0.18684 L-threonine + 0.054496 L-tryptophan + 0.11104 L-tyrosine + 0.0071953 UDP-N-acetyl-alpha-D-glucosamine(2-) + 0.0030956 Undecaprenyl diphosphate + 0.001806 UDP-D-glucuronate + 0.028225 UTP + 0.30772 L-valine + 0.0071953 Zinc -> 0.012382 Peptidoglycan polymer (n-1 subunits) + 41.257 ADP + 0.0071953 apoprotein + Produced biomass + 0.0071953 Cobinamide + 0.0071953 5,6-Dimethylbenzimidazole + 45.354 H2O + 41.2498 phosphate + 0.1849 Diphosphate in the cytoplasm. bio1, no gene assigned.